Benzoate degradation - Pseudoalteromonas viridis
KEGG pathway pvb00362
Organism: Pseudoalteromonas viridis (Prokaryotes > Bacteria > other Gammaproteobacteria > Pseudoalteromonas)
Genes are placed on KEGG's reference pathway by orthology. The organism may not use every step.
Class: Metabolism > Xenobiotics biodegradation and metabolism

Reactions
- Cyclohexane-1-carboxylate => trans-4-Hydroxycyclohexanecarboxylate. Cyclohexane-1-carboxylate + 2 Reduced ferredoxin + Oxygen + 2 H+ <=> trans-4-Hydroxycyclohexanecarboxylate + 2 Oxidized ferredoxin + H2O (R13327, EC 1.14.15.40). Catalysed by ferredoxin, 2Fe-2S: fdx (J5X90_01995).
- 2-Hydroxymuconate <=> gamma-Oxalocrotonate (R03966, EC 5.3.2.6). Catalysed by 4-oxalocrotonate tautomerase: J5X90_01245.
- 3-Oxoadipyl-CoA => Succinyl-CoA + Acetyl-CoA. Succinyl-CoA + Acetyl-CoA <=> CoA + 3-Oxoadipyl-CoA (R00829, EC 2.3.1.16). Catalysed by acetyl-CoA acyltransferase: fadA (J5X90_05550), fadI (J5X90_16945).
- 3,4-Dihydroxybenzoate => 3-Carboxy-cis,cis-muconate. 3,4-Dihydroxybenzoate + Oxygen <=> 3-Carboxy-cis,cis-muconate (R01631, EC 1.13.11.3). Catalysed by protocatechuate 3,4-dioxygenase, beta subunit: J5X90_01065.
- 3-Hydroxypimeloyl-CoA => 3-Oxopimeloyl-CoA. 3-Hydroxypimeloyl-CoA + NAD+ <=> 3-Oxopimeloyl-CoA + NADH + H+ (R05305, EC 1.1.1.35). Catalysed by 3-hydroxyacyl-CoA dehydrogenase / enoyl-CoA hydratase / 3-hydroxybutyryl-CoA epimerase: fadJ (J5X90_16940); 3-hydroxyacyl-CoA dehydrogenase / enoyl-CoA hydratase / 3-hydroxybutyryl-CoA epimerase / enoyl-CoA isomerase: fadB (J5X90_05555).
- 3-Oxopimeloyl-CoA => Glutaryl-CoA. 3-Oxopimeloyl-CoA + CoA <=> Glutaryl-CoA + Acetyl-CoA (R05586, EC 2.3.1.16). Catalysed by acetyl-CoA acyltransferase: fadA, fadI.
- Crotonoyl-CoA => (S)-3-Hydroxybutanoyl-CoA. (S)-3-Hydroxybutanoyl-CoA <=> Crotonoyl-CoA + H2O (R03026, EC 4.2.1.17). Catalysed by 3-hydroxyacyl-CoA dehydrogenase / enoyl-CoA hydratase / 3-hydroxybutyryl-CoA epimerase: fadJ; 3-hydroxyacyl-CoA dehydrogenase / enoyl-CoA hydratase / 3-hydroxybutyryl-CoA epimerase / enoyl-CoA isomerase: fadB.
- Acetoacetyl-CoA => Acetyl-CoA. 2 Acetyl-CoA <=> CoA + Acetoacetyl-CoA (R00238, EC 2.3.1.16, 2.3.1.9). Catalysed by acetyl-CoA C-acetyltransferase: J5X90_16165; acetyl-CoA acyltransferase: fadA, fadI.
- Glutaconyl-1-CoA => Crotonoyl-CoA. Glutaconyl-1-CoA <=> Crotonoyl-CoA + CO2 (R03028, EC 1.3.8.6, 7.2.4.5). Catalysed by carboxybiotin decarboxylase: J5X90_00630.
